Organism: Edaphobacter modestus. Proteins placed by automatic annotation (unreviewed entries).

Sub-pathway: AMP from IMP
Step 1 of 2: adenylosuccinate synthase (EC 6.3.4.4). Genes: purA (BDD14_2716, A0A4Q7YTQ4)
  IMP + L-aspartate + GTP = N(6)-(1,2-dicarboxyethyl)-AMP + GDP + phosphate + 2 H(+) [RHEA:15753]
Step 2 of 2: adenylosuccinate lyase (EC 4.3.2.2). Genes: BDD14_4803 (A0A4Q7YYV7)
  N(6)-(1,2-dicarboxyethyl)-AMP = fumarate + AMP [RHEA:16853]
  (2S)-2-[5-amino-1-(5-phospho-beta-D-ribosyl)imidazole-4-carboxamido]succinate = 5-amino-1-(5-phospho-beta-D-ribosyl)imidazole-4-carboxamide + fumarate [RHEA:23920]

Pathway: AMP biosynthesis via de novo pathway (purine metabolism) in Edaphobacter modestus.
